Organism: Gracilibacillus orientalis. Proteins placed by automatic annotation (unreviewed entries).

Sub-pathway: protein N(6)-(lipoyl)lysine from lipoate
Step 1 of 2: lipoate--protein ligase (EC 6.3.1.20). Genes: SAMN04487943_101355 (A0A1I4HET7)
  L-lysyl-[lipoyl-carrier protein] + (R)-lipoate + ATP = N(6)-[(R)-lipoyl]-L-lysyl-[lipoyl-carrier protein] + AMP + diphosphate + H(+) [RHEA:49288]

Pathway: protein lipoylation via exogenous pathway (protein modification) in Gracilibacillus orientalis.
